Aminobenzoate degradation in unclassified Clostridiales 5 (metagenomic species pangenome msp_1993)
Subsystem of Gut microbiome atlas model msp_1993, a genome-scale metabolic model of unclassified Clostridiales 5 (metagenomic species pangenome msp_1993). It holds 3 reactions.
The model file names no subsystems; reactions are grouped by the subsystem or pathway that their identifiers have in BiGG, VMH, KEGG or MetaCyc, so a group may be only a fragment of its pathway.

reaction | equation | compartment | EC | gene rule | PMID
rxn02166: 4-Nitrophenyl phosphate phosphohydrolase | H2O + 4-Nitrophenyl phosphate => Phosphate + H+ + PNP | cytosol | 3.1.3.1, 3.1.3.2, 3.1.3.41 | - | -
rxn03869: Acylamide aminohydrolase | H2O + Benzamide => NH3 + Benzoate | cytosol | 3.5.1.4 | - | -
rxn03870: Nitrile aminohydrolase | 2 H2O + Cyanobenzene <=> NH3 + Benzoate | cytosol | 3.5.5.1 | - | -